# Protein modification > targeting peptide maturation > endomembrane system > site-1 protease (S1P)

Organism: Daucus carota
Source: MapMan bin assignment (PLAZA 5.0)

Genes assigned to this bin (1):
- DCAR_024689

Identifier: 18.11.1.2
Parent bin: Protein modification > targeting peptide maturation > endomembrane system
